MapMan bin: Cell cycle organisation > mitosis and meiosis > chromatin condensation > condensin II complex > component CAP-H2
Species: Durio zibethinus
Database: MapMan bin assignment (PLAZA 5.0)
Identifier: 13.3.1.3.3
Parent bin: Cell cycle organisation > mitosis and meiosis > chromatin condensation > condensin II complex

Genes assigned to this bin (1):
- Duzib052G0651
